# One carbon pool by folate - Condylostylus longicornis
KEGG pathway clon00670
Organism: Condylostylus longicornis (Eukaryotes > Animals > Insects > Diptera)
Projected from a reference pathway through KEGG orthologs, so not all of it need apply to this organism.
Class: Metabolism > Metabolism of cofactors and vitamins

C1-unit interconversion, eukaryotes (module M00141, complete in this genome)
Step 1: Tetrahydrofolate <=> 5,10-Methylenetetrahydrofolate. 5,10-Methylenetetrahydrofolate + Glycine + H2O <=> Tetrahydrofolate + L-Serine (R00945, EC 2.1.2.1). Catalysed by glycine hydroxymethyltransferase: Shmt (129610372), 129617047.
Step 2: 5,10-Methylenetetrahydrofolate <=> 5,10-Methenyltetrahydrofolate. 5,10-Methylenetetrahydrofolate + NADP+ <=> 5,10-Methenyltetrahydrofolate + NADPH (R01220, EC 1.5.1.5). Catalysed by methylenetetrahydrofolate dehydrogenase (NADP+) / methenyltetrahydrofolate cyclohydrolase / formyltetrahydrofolate synthetase: pug (129616128). Alternatively: 5,10-Methylenetetrahydrofolate + NAD+ <=> 5,10-Methenyltetrahydrofolate + NADH (R01218, EC 1.5.1.15). Catalysed by methylenetetrahydrofolate dehydrogenase(NAD+) / 5,10-methenyltetrahydrofolate cyclohydrolase: 129607169, 129611977.
Step 3: 5,10-Methenyltetrahydrofolate <=> 10-Formyltetrahydrofolate. 5,10-Methenyltetrahydrofolate + H2O <=> 10-Formyltetrahydrofolate + H+ (R01655, EC 3.5.4.9). Catalysed by methylenetetrahydrofolate dehydrogenase (NADP+) / methenyltetrahydrofolate cyclohydrolase / formyltetrahydrofolate synthetase: pug; methylenetetrahydrofolate dehydrogenase(NAD+) / 5,10-methenyltetrahydrofolate cyclohydrolase: 129607169, 129611977.
Step 4: 10-Formyltetrahydrofolate <=> Tetrahydrofolate. Tetrahydrofolate + Formate + ATP <=> ADP + Orthophosphate + 10-Formyltetrahydrofolate (R00943, EC 6.3.4.3). Catalysed by methylenetetrahydrofolate dehydrogenase (NADP+) / methenyltetrahydrofolate cyclohydrolase / formyltetrahydrofolate synthetase: pug.

Further reactions
  Tetrahydrofolate <=> 5,10-Methylenetetrahydrofolate. [Protein]-S8-aminomethyldihydrolipoyllysine + Tetrahydrofolate <=> Dihydrolipoylprotein + 5,10-Methylenetetrahydrofolate + Ammonia (R04125, EC 2.1.2.10). Catalysed by glycine cleavage system T protein (aminomethyltransferase): 129619061.
  5,10-Methylenetetrahydrofolate => 5-Methyltetrahydrofolate. 5-Methyltetrahydrofolate + NADP+ <=> 5,10-Methylenetetrahydrofolate + NADPH + H+ (R01224, EC 1.5.1.53). Catalysed by methylenetetrahydrofolate reductase (NADPH): 129617411.
  5,10-Methylenetetrahydrofolate <=> Dihydrofolate. dUMP + 5,10-Methylenetetrahydrofolate <=> Dihydrofolate + dTMP (R02101, EC 2.1.1.45). Catalysed by thymidylate synthase: 129618721.
  5,10-Methenyltetrahydrofolate => Folinic acid. Folinic acid <=> 5,10-Methenyltetrahydrofolate + H2O (R02300, EC 2.1.2.10). Catalysed by glycine cleavage system T protein (aminomethyltransferase): 129619061.
  Folinic acid => 5,10-Methenyltetrahydrofolate. ATP + Folinic acid + H+ <=> ADP + Orthophosphate + 5,10-Methenyltetrahydrofolate (R02301, EC 6.3.3.2). Catalysed by 5-formyltetrahydrofolate cyclo-ligase: Mthfs (129611178).
  5,10-Methenyltetrahydrofolate => Tetrahydrofolate. 5'-Phosphoribosylglycinamide + 5,10-Methenyltetrahydrofolate + H2O <=> 5'-Phosphoribosyl-N-formylglycinamide + Tetrahydrofolate (R04326, EC 2.1.2.2). Catalysed by phosphoribosylamine--glycine ligase / phosphoribosylglycinamide formyltransferase / phosphoribosylformylglycinamidine cyclo-ligase: Gart (129608858).
  10-Formyltetrahydrofolate => Tetrahydrofolate. 10-Formyltetrahydrofolate + NADP+ + H2O <=> Tetrahydrofolate + CO2 + NADPH + H+ (R00941, EC 1.5.1.6). Catalysed by formyltetrahydrofolate dehydrogenase: 129608761.
  10-Formyltetrahydrofolate => Tetrahydrofolate. L-Methionyl-tRNA + 10-Formyltetrahydrofolate <=> Tetrahydrofolate + N-Formylmethionyl-tRNA (R03940, EC 2.1.2.9). Catalysed by methionyl-tRNA formyltransferase: 129605795.
  10-Formyltetrahydrofolate <=> Tetrahydrofolate. 10-Formyltetrahydrofolate + 5'-Phosphoribosylglycinamide <=> Tetrahydrofolate + 5'-Phosphoribosyl-N-formylglycinamide (R04325, EC 2.1.2.2). Catalysed by phosphoribosylamine--glycine ligase / phosphoribosylglycinamide formyltransferase / phosphoribosylformylglycinamidine cyclo-ligase: Gart.
  10-Formyltetrahydrofolate <=> Tetrahydrofolate. 10-Formyltetrahydrofolate + 1-(5'-Phosphoribosyl)-5-amino-4-imidazolecarboxamide <=> Tetrahydrofolate + 1-(5'-Phosphoribosyl)-5-formamido-4-imidazolecarboxamide (R04560, EC 2.1.2.3). Catalysed by phosphoribosylaminoimidazolecarboxamide formyltransferase / IMP cyclohydrolase: 129608496.

Modules complete in this genome
  Methionine degradation (M00035)
  C1-unit interconversion, eukaryotes (M00141)
  Cysteine biosynthesis, homocysteine + serine => cysteine (M00338)
  Glycine cleavage system (M00621)
